Carbohydrate-active enzymes of one genome, by CAZy family (locus or protein name [GenBank protein]).
Glycoside Hydrolases (GH) in 21 proteins; GlycosylTransferases (GT) in 35 proteins; Polysaccharide Lyases (PL) in 2 proteins; Carbohydrate Esterases (CE) in 3 proteins; Carbohydrate-Binding Modules (CBM) in 8 proteins

GH1
  DK42_04700 [AIK73493.1]
GH2
  DK42_04210 [AIK73396.1]
GH3
  DK42_04245 [AIK73403.1]
GH13
  DK42_01295 [AIK72883.1]
  DK42_10450 [AIK74597.1]
  DK42_04265 [AIK73407.1]
GH23
  DK42_03800 [AIK73318.1]
  DK42_09390 [AIK74400.1]
  DK42_05970 [AIK73743.1]
GH25
  DK42_04525 [AIK73458.1]
GH32
  DK42_08825 [AIK74289.1]
GH33
  DK42_10410 [AIK74589.1]
GH73
  DK42_00760 [AIK72787.1]
  DK42_10510 [AIK74609.1]
GH77
  DK42_07635 [AIK74058.1]
GH88
  DK42_10560 [AIK74618.1]
GHnc
  DK42_11000 [AIK74700.1]
  DK42_03465 [AIK73256.1]
GT1
  DK42_06520 (fragment) [AIK73843.1]
  DK42_06515 (fragment) [AIK73842.1]
  DK42_04125 [AIK73379.1]
GT2
  DK42_07550 [AIK74042.1]
  DK42_07510 [AIK74034.1]
  DK42_07715 [AIK74073.1]
  DK42_07515 [AIK74035.1]
  DK42_02535 [AIK73089.1]
  DK42_06500 [AIK73840.1]
  DK42_07545 [AIK74041.1]
  DK42_07825 [AIK74093.1]
  DK42_07495 [AIK74031.1]
  DK42_08150 (fragment) [AIK74155.1]
GT4
  DK42_07555 [AIK74043.1]
  DK42_04270 [AIK73408.1]
  DK42_07490 [AIK74030.1]
  DK42_04275 [AIK73409.1]
  DK42_07680 [AIK74066.1]
GT5
  DK42_05025 [AIK73557.1]
GT8
  DK42_07730 [AIK74076.1]
  DK42_04795 [AIK73512.1]
  DK42_07675 [AIK74065.1]
  DK42_07725 [AIK74075.1]
  DK42_07720 [AIK74074.1]
GT14
  DK42_06495 [AIK73839.1]
GT28
  DK42_02835 [AIK73141.1]
GT35
  DK42_07630 [AIK74057.1]
GT51
  DK42_09955 [AIK74503.1]
  DK42_01130 [AIK72852.1]
  DK42_01850 [AIK72971.1]
GT101
  DK42_07710 [AIK74072.1]
GT113
  DK42_07735 [AIK74077.1]
GT119
  DK42_04550 [AIK73463.1]
  DK42_03580 [AIK73276.1]
GT125
  DK42_06510 [AIK73841.1]
PL12
  DK42_10580 [AIK74622.1]
CE4
  DK42_04855 [AIK73523.1]
CE7
  DK42_00385 [AIK72731.1]
CE9
  DK42_01685 [AIK72938.1]
CBM41+CBM41+CBM48+GH13
  DK42_06750 [AIK73888.1]
CBM41+CBM48+GH13
  DK42_05005 [AIK73553.1]
CBM48+GH13
  DK42_05010 [AIK73554.1]
CBM50
  DK42_11005 [AIK74701.1]
  DK42_00340 [AIK72722.1]
CBM70+PL8
  DK42_06655 [AIK73870.1]

This is Streptococcus agalactiae GBS2-NM.